Pathway: Citrate cycle (TCA cycle) - Neodiprion virginianus
KEGG pathway nvg00020
Organism: Neodiprion virginianus (Eukaryotes > Animals > Insects > Hymenoptera)
Derived from the reference map by orthology, which does not show that the pathway is active here.
Only part of this genome's gene assignments is listed here.
Class: Metabolism > Carbohydrate metabolism

[Citrate cycle, second carbon oxidation, 2-oxoglutarate => oxaloacetate (module M00011, complete in this genome)]
Step 1: 2-Oxoglutarate + Enzyme N6-(lipoyl)lysine => [Dihydrolipoyllysine-residue succinyltransferase] S-succinyldihydrolipoyllysine. 2-Oxoglutarate + Thiamin diphosphate <=> 3-Carboxy-1-hydroxypropyl-ThPP + CO2 (R00621, EC 1.2.4.2). Catalysed by 2-oxoglutarate dehydrogenase E1 component: Nc73EF (124303317). Then: 3-Carboxy-1-hydroxypropyl-ThPP + Enzyme N6-(lipoyl)lysine <=> [Dihydrolipoyllysine-residue succinyltransferase] S-succinyldihydrolipoyllysine + Thiamin diphosphate (R03316, EC 1.2.4.2). Catalysed by 2-oxoglutarate dehydrogenase E1 component: Nc73EF. Alternatively: 2-Oxoglutarate + Enzyme N6-(lipoyl)lysine <=> [Dihydrolipoyllysine-residue succinyltransferase] S-succinyldihydrolipoyllysine + CO2 (R01700, EC 1.2.4.2). Catalysed by 2-oxoglutarate dehydrogenase E1 component: Nc73EF.
Step 2: [Dihydrolipoyllysine-residue succinyltransferase] S-succinyldihydrolipoyllysine <=> Succinyl-CoA + Enzyme N6-(dihydrolipoyl)lysine. Succinyl-CoA + Enzyme N6-(dihydrolipoyl)lysine <=> CoA + [Dihydrolipoyllysine-residue succinyltransferase] S-succinyldihydrolipoyllysine (R02570, EC 2.3.1.61). Catalysed by 2-oxoglutarate dehydrogenase E2 component (dihydrolipoamide succinyltransferase): 124308552.
Step 3: Enzyme N6-(dihydrolipoyl)lysine <=> Enzyme N6-(lipoyl)lysine. Enzyme N6-(dihydrolipoyl)lysine + NAD+ <=> Enzyme N6-(lipoyl)lysine + NADH + H+ (R07618, EC 1.8.1.4). Catalysed by dihydrolipoyl dehydrogenase: 124304018.
Step 4: Succinyl-CoA <=> Succinate. GTP + Succinate + CoA <=> GDP + Orthophosphate + Succinyl-CoA (R00432, EC 6.2.1.4). Catalysed by succinyl-CoA synthetase alpha subunit: Scsalpha1 (124302679); succinyl-CoA synthetase beta subunit: 124302641. Alternatively: ITP + Succinate + CoA <=> IDP + Orthophosphate + Succinyl-CoA (R00727, EC 6.2.1.4). Catalysed by succinyl-CoA synthetase alpha subunit: Scsalpha1; succinyl-CoA synthetase beta subunit: 124302641.
Step 5: Succinate <=> Fumarate. Quinone + Succinate <=> Hydroquinone + Fumarate (R02164, EC 1.3.5.1). Catalysed by succinate dehydrogenase (ubiquinone) cytochrome b560 subunit: 124303210; succinate dehydrogenase (ubiquinone) membrane anchor subunit: SdhD (124303718).
Step 6: Fumarate <=> (S)-Malate. (S)-Malate <=> Fumarate + H2O (R01082, EC 4.2.1.2). Catalysed by fumarate hydratase, class II: 124307346.
Step 7: (S)-Malate <=> Oxaloacetate. (S)-Malate + NAD+ <=> Oxaloacetate + NADH + H+ (R00342, EC 1.1.1.37). Catalysed by malate dehydrogenase: Mdh1 (124301548).

[Citrate cycle, first carbon oxidation, oxaloacetate => 2-oxoglutarate (module M00010, complete in this genome)]
Step 1: Oxaloacetate + Acetyl-CoA <=> Citrate. Citrate + CoA <=> Acetyl-CoA + H2O + Oxaloacetate (R00351, EC 2.3.3.1). Catalysed by citrate synthase: kdn (124302117).
Step 2: Citrate <=> Isocitrate. Citrate <=> cis-Aconitate + H2O (R01325, EC 4.2.1.3). Catalysed by aconitate hydratase: 124298613, 124306860. Then: Isocitrate <=> cis-Aconitate + H2O (R01900, EC 4.2.1.3). Catalysed by aconitate hydratase: 124298613, 124306860. Alternatively: Citrate <=> Isocitrate (R01324, EC 4.2.1.3). Catalysed by aconitate hydratase: 124298613, 124306860.
Step 3: Isocitrate => 2-Oxoglutarate. Isocitrate + NADP+ <=> Oxalosuccinate + NADPH + H+ (R01899, EC 1.1.1.42). Catalysed by isocitrate dehydrogenase: Idh (124306482). Then: Oxalosuccinate <=> 2-Oxoglutarate + CO2 (R00268, EC 1.1.1.42). Catalysed by isocitrate dehydrogenase: Idh. Alternatively: Isocitrate + NADP+ <=> 2-Oxoglutarate + CO2 + NADPH + H+ (R00267, EC 1.1.1.42). Catalysed by isocitrate dehydrogenase: Idh. Alternatively: Isocitrate + NAD+ <=> 2-Oxoglutarate + CO2 + NADH + H+ (R00709, EC 1.1.1.41). Catalysed by isocitrate dehydrogenase (NAD+): Idh3g (124299288).

[Pyruvate oxidation, pyruvate => acetyl-CoA (module M00307, complete in this genome)]
Step 1: Pyruvate + Thiamin diphosphate => 2-(alpha-Hydroxyethyl)thiamine diphosphate. Pyruvate + Thiamin diphosphate <=> 2-(alpha-Hydroxyethyl)thiamine diphosphate + CO2 (R00014, EC 1.2.4.1). Catalysed by pyruvate dehydrogenase E1 component subunit alpha: 124298191; pyruvate dehydrogenase E1 component subunit beta: Pdhb (124304746).
Step 2: 2-(alpha-Hydroxyethyl)thiamine diphosphate + Enzyme N6-(lipoyl)lysine <=> [Dihydrolipoyllysine-residue acetyltransferase] S-acetyldihydrolipoyllysine + Thiamin diphosphate (R03270, EC 1.2.4.1). Catalysed by pyruvate dehydrogenase E1 component subunit alpha: 124298191; pyruvate dehydrogenase E1 component subunit beta: Pdhb.
Step 3: [Dihydrolipoyllysine-residue acetyltransferase] S-acetyldihydrolipoyllysine <=> Acetyl-CoA + Enzyme N6-(dihydrolipoyl)lysine. Acetyl-CoA + Enzyme N6-(dihydrolipoyl)lysine <=> CoA + [Dihydrolipoyllysine-residue acetyltransferase] S-acetyldihydrolipoyllysine (R02569, EC 2.3.1.12). Catalysed by pyruvate dehydrogenase E2 component (dihydrolipoyllysine-residue acetyltransferase): muc (124301021).
  Alternative to steps 1-3: Pyruvate => Acetyl-CoA. Pyruvate + CoA + NAD+ <=> Acetyl-CoA + CO2 + NADH + H+ (R00209, EC 1.2.1.104). Catalysed by pyruvate dehydrogenase E1 component subunit alpha: 124298191; pyruvate dehydrogenase E1 component subunit beta: Pdhb; dihydrolipoyl dehydrogenase: 124304018; pyruvate dehydrogenase E2 component (dihydrolipoyllysine-residue acetyltransferase): muc.
Step 4: Enzyme N6-(dihydrolipoyl)lysine <=> Enzyme N6-(lipoyl)lysine. Reaction R07618 (124304018), as in step 3 of module M00011.

[Further reactions]
  Acetyl-CoA + Oxaloacetate <=> Citrate. ATP + Citrate + CoA <=> ADP + Orthophosphate + Acetyl-CoA + Oxaloacetate (R00352, EC 2.3.3.8). Catalysed by ATP citrate (pro-S)-lyase: ATPCL (124303196).
  Oxaloacetate => Phosphoenolpyruvate. GTP + Oxaloacetate <=> GDP + Phosphoenolpyruvate + CO2 (R00431, EC 4.1.1.32). Catalysed by phosphoenolpyruvate carboxykinase (GTP): 124301079.
  Oxaloacetate => Phosphoenolpyruvate. ITP + Oxaloacetate <=> IDP + Phosphoenolpyruvate + CO2 (R00726, EC 4.1.1.32). Catalysed by phosphoenolpyruvate carboxykinase (GTP): 124301079.
  Pyruvate => Oxaloacetate. ATP + Pyruvate + HCO3- <=> ADP + Orthophosphate + Oxaloacetate (R00344, EC 6.4.1.1). Catalysed by pyruvate carboxylase: PCB (124308218).

[Modules complete in this genome]
  Citrate cycle, first carbon oxidation, oxaloacetate => 2-oxoglutarate (M00010)
  Citrate cycle, second carbon oxidation, 2-oxoglutarate => oxaloacetate (M00011)
  Gluconeogenesis, oxaloacetate => fructose-6P (M00003)
  Pyruvate oxidation, pyruvate => acetyl-CoA (M00307)
